A KEGG organism pathway
Organism: Candidatus Mycalebacterium zealandia (Prokaryotes > Bacteria > Thermodesulfobacteriota > Mycalebacterium)
Derived from the reference map by orthology, which does not show that the pathway is active here.
Only part of this genome's gene assignments is listed here.

Reaction sequence 1 (genes listed for only part of it)
1. L-Glutamate => L-Glutamyl 5-phosphate. ATP + L-Glutamate <=> ADP + L-Glutamyl 5-phosphate (R00239, EC 2.7.2.11). Catalysed by glutamate 5-kinase: proB (GKS04_04710).
2. L-Glutamyl 5-phosphate => L-Glutamate 5-semialdehyde. Reaction R03313.
3. L-Glutamate 5-semialdehyde <=> (S)-1-Pyrroline-5-carboxylate. L-Glutamate 5-semialdehyde <=> (S)-1-Pyrroline-5-carboxylate + H2O (R03314). Non-enzymatic.
4. (S)-1-Pyrroline-5-carboxylate <=> L-Proline. L-Proline + NADP+ <=> (S)-1-Pyrroline-5-carboxylate + NADPH + H+ (R01251, EC 1.5.1.2). Catalysed by pyrroline-5-carboxylate reductase: proC (GKS04_01690).

Further reactions
  (S)-1-Pyrroline-5-carboxylate <=> L-Proline. L-Proline + NAD+ <=> (S)-1-Pyrroline-5-carboxylate + NADH + H+ (R01248, EC 1.5.1.2). Catalysed by pyrroline-5-carboxylate reductase: proC.
  N1-(3-Aminopropyl)agmatine => Urea + Spermidine. N1-(3-Aminopropyl)agmatine + H2O <=> Spermidine + Urea (R10347, EC 3.5.3.24). Catalysed by N1-aminopropylagmatine ureohydrolase: speB (GKS04_00980).
  L-1-Pyrroline-3-hydroxy-5-carboxylate => Hydroxyproline. Hydroxyproline + NAD+ <=> L-1-Pyrroline-3-hydroxy-5-carboxylate + NADH + H+ (R03291, EC 1.5.1.2). Catalysed by pyrroline-5-carboxylate reductase: proC.
  L-1-Pyrroline-3-hydroxy-5-carboxylate => Hydroxyproline. Hydroxyproline + NADP+ <=> L-1-Pyrroline-3-hydroxy-5-carboxylate + NADPH + H+ (R03293, EC 1.5.1.2). Catalysed by pyrroline-5-carboxylate reductase: proC.

This pathway is Arginine and proline metabolism - Candidatus Mycalebacterium zealandia.
KEGG pathway mzl00330
Class: Metabolism > Amino acid metabolism

Modules complete in this genome
  Proline biosynthesis, glutamate => proline (M00015)
